EMBL GEMs Corynebacterium deserti GIMN1 010: Histidine metabolism
Organism: Corynebacterium deserti GIMN1 010
10 reactions and 11 genes.
The model file names no subsystems; reactions are grouped by the subsystem or pathway that their identifiers have in BiGG, VMH, KEGG or MetaCyc, so a group may be only a fragment of its pathway.

- ATP + Alpha-D-Ribose 5-phosphate <-> AMP + H+ + 5-Phospho-alpha-D-ribose 1-diphosphate in the cytosol. Phosphoribosylpyrophosphate synthetase (EC 2.7.6.1), encoded by WP_053544463.1.
- ATP + 5-Phospho-alpha-D-ribose 1-diphosphate -> Diphosphate + 1-(5-Phosphoribosyl)-ATP in the cytosol. ATP phosphoribosyltransferase (EC 2.4.2.17), encoded by WP_053544880.1.
- H2O + 1-(5-Phosphoribosyl)-ATP -> H+ + Diphosphate + 1-(5-Phosphoribosyl)-AMP in the cytosol. Phosphoribosyl-ATP pyrophosphatase (EC 3.6.1.31), encoded by WP_053546148.1.
- H2O + 1-(5-Phosphoribosyl)-AMP -> 1-(5-Phosphoribosyl)-5-[(5-phosphoribosylamino)methylideneamino]imidazole-4-carboxamide in the cytosol. Phosphoribosyl-AMP cyclohydrolase (EC 3.5.4.19), encoded by WP_053545232.1.
- 1-(5-Phosphoribosyl)-5-[(5-phosphoribosylamino)methylideneamino]imidazole-4-carboxamide <-> 5-[(5-phospho-1-deoxyribulos-1-ylamino)methylideneamino]-1-(5-phosphoribosyl)imidazole-4-carboxamide in the cytosol. 1-(5-phosphoribosyl)-5-[(5-phosphoribosylamino)methylideneamino)imidazole-4-carboxamide isomerase (EC 5.3.1.16), encoded by WP_053545235.1.
- L-Glutamine + 5-[(5-phospho-1-deoxyribulos-1-ylamino)methylideneamino]-1-(5-phosphoribosyl)imidazole-4-carboxamide -> 5-Amino-1-(5-Phospho-D-ribosyl)imidazole-4-carboxamide + D-erythro-1-(Imidazol-4-yl)glycerol 3-phosphate + L-Glutamate + H+ in the cytosol. Imidazole-glycerol-3-phosphate synthase (EC 4.1.3.-), encoded by WP_053545233.1.
- D-erythro-1-(Imidazol-4-yl)glycerol 3-phosphate -> H2O + 3-(Imidazol-4-yl)-2-oxopropyl phosphate in the cytosol. Imidazoleglycerol-phosphate dehydratase (EC 4.2.1.19), encoded by WP_053545242.1.
- L-Glutamate + 3-(Imidazol-4-yl)-2-oxopropyl phosphate -> 2-Oxoglutarate + L-Histidinol phosphate in the cytosol. Histidinol-phosphate transaminase (EC 2.6.1.9), encoded by WP_053545243.1 or WP_053546043.1.
- H2O + L-Histidinol phosphate -> L-Histidinol + Phosphate in the cytosol. Histidinol-phosphatase (EC 3.1.3.15), encoded by WP_053544357.1.
- H2O + L-Histidinol + 2 Nicotinamide adenine dinucleotide -> 3 H+ + L-Histidine + 2 Nicotinamide adenine dinucleotide - reduced in the cytosol. Histidinol dehydrogenase (EC 1.1.1.23), encoded by WP_053545244.1.